Parkinson's disease pathway
Equus caballus pathway, WikiPathways WP2371
This pathway was inferred from Homo sapiens pathway WP2371.gpml (WP2371_r138200) with a 85.0% conversion rate.
Classified as: neurodegenerative disease; neurodegenerative pathway; dopaminergic neuron; Lewy body dementia; Parkinson's disease; disease pathway; Parkinson's disease pathway

Most people with Parkinson's disease have idiopathic Parkinson's disease (having no specific known cause). A small proportion of cases, however, can be attributed to known genetic factors. Mutations in specific genes have been conclusively shown to cause PD. These genes code for alpha-synuclein (SNCA), parkin (PRKN), leucine-rich repeat kinase 2 (LRRK2 or dardarin), PTEN-induced putative kinase 1 (PINK1), DJ-1 and ATP13A2.[4][22] In most cases, people with these mutations will develop PD. With the exception of LRRK2, however, they account for only a small minority of cases of PD.[4] The most extensively studied PD-related genes are SNCA and LRRK2. Mutations in genes including SNCA, LRRK2 and glucocerebrosidase (GBA) have been found to be risk factors for sporadic PD. The role of the SNCA gene is important in PD because the alpha-synuclein protein is the main component of Lewy bodies.[22] Missense mutations of the gene (in which a single nucleotide is changed), and duplications and triplications of the locus containing it have been found in different groups with familial PD. Mutations in LRRK2 are the most common known cause of familial and sporadic PD, accounting for approximately 5% of individuals with a family history of the disease and 3% of sporadic cases.


Sources: Wikipedia, Qiagen, and KEGG.

Proteins on this pathway have targeted assays available via the CPTAC Assay Portal.

Steps of the pathway:
- Dopamine => Dopamine
- Dopamine -> ROS (dashed line)
- ROS -> [Apoptosis] (dashed line)
- SNCA => vesicle (aggretion of misfolded mutatant; PMID 15896322)
- SNCA => SNCA (O-glycosylation)
- LRRK2 [mitochondria] -> [MAPK signaling] (dashed line)
- LRRK2 [mitochondria] -> [WNT signaling] (dashed line)
- L-Tyrosine => L-DOPA (stimulated by TH (itself inhibited by SNCA))
- L-DOPA => Dopamine (stimulated by DDC)
- MIR18A -| UBE2G1 (PMID 20371350)
- CYCS [mitochondria] => CYCS (inhibited by PINK1 [mitochondria])
- UCHL1 => vesicle (Aggregation of misfolded mutant)
- MIR26B -| PRKN
- PRKN => vesicle (Aggregation of misfolded mutant)
- (CASP9, CYCS, APAF1) stimulates (CASP6, CASP2, CASP7, CASP3)
- (CASP6, CASP2, CASP7, CASP3) -> [Apoptosis] (dashed line)
- (hsa-mir-503, eca-mir-34c (MIR34C), eca-mir-26a-2 (MIR26A-2), eca-mir-26a (MIR26A), eca-mir-34b (MIR34B)) -| CCNE2 (PMID 19461653, 19524505, 19956200)
- eca-mir-195 (MIR195) -| CCNE1 (PMID 23383003)
- (MIR26B, MIR375) -| CASP3 (PMID 20584986, 19088304)
- Ubiquitin pathway components -> Targets for Ub degradation (stimulated by PRKN; dashed line; PMID 15229644)
- Targets for Ub degradation -> Ubiquitin pathway components (stimulated by UCHL1; dashed line)
- Indirect action -> Indirect action (dashed line)

Also drawn, without a connecting line: hsa:7317 hsa:7318 (UBA1, UBA7); hsa:1432 hsa:5600 hsa:5603 hsa:6300 (MAPK12, MAPK11, MAPK14, MAPK13); hsa:7332 hsa:9246 (UBE2L3, UBE2L6); SLC6A3; HTRA2 [mitochondria]; PARK7 [mitochondria]; UBB; GPR37; SYT11; SEPTIN5; SNCAIP; EPRS1; ATXN2; hsa-mir-132; eca-mir-433 (MIR433); hsa-mir-338; hsa-mir-503; eca-mir-19a (MIR19A); MIRLET7G; eca-mir-16-1 (MIR16-1); eca-mir-34b (MIR34B); eca-mir-19b (MIR19B); eca-mir-370 (MIR370); hsa-mir-1294; eca-mir-34c (MIR34C); eca-mir-19b-2 (MIR19B-2); eca-mir-431 (MIR431); eca-mir-30e (MIR30E); eca-mir-26a-2 (MIR26A-2); hsa-mir-485; eca-mir-873 (MIR873); hsa-mir-30A; eca-mir-26a (MIR26A); MIR127; MIR136; MIR26B; MIR128-1 (MIR128-2); MIR212; eca-mir-195 (MIR195); eca-mir-128-1 (MIR128-1); eca-mir-10a (MIR10A); MIR18A; eca-mir-409 (MIR409); hsa-mir-1224; MIR375; hsa-mir-4448

Gene products (63): EPRS1, DDC, SLC6A3, UCHL1, PRKN, SNCA, TH, LRRK2, PINK1, PARK7, HTRA2, CYCS, GPR37, SEPTIN5, SNCAIP, UBB, UBA1, UBA7, UBE2L3, UBE2L6, UBE2J2, UBE2G1, UBE2G2, UBE2J1, ATXN2, SYT11, CCNE1, CCNE2, MAPK12, MAPK11, MAPK14, MAPK13, CASP6, CASP9, CASP2, CASP7, CASP3, APAF1, MIR19A, MIR19B, MIR19B-2, MIR127, MIR128-2, MIR128-1, MIR409, MIRLET7G, MIR433, MIR370, MIR873, MIR431, MIR136, MIR212, MIR10A, MIR16-1, MIR30E, MIR34C, MIR26A-2, MIR26A, MIR34B, MIR195, MIR26B, MIR18A, MIR375

Small molecules: ROS, L-Tyrosine, L-DOPA, Dopamine

Linked pathways: Apoptosis; Oxidative phosphorylation; MAPK signaling; WNT signaling
Diagram labels: Dopaminergic neuron; Toxicity; Mitochondrial dysfunction; Aggregation; Dopamine oxidation; Ub proteosome system dysfunction; Parkinson's disease genes: pathogenic mutations; Oxidative stress; Protein; Block of normal function for mutated genes; Cell death; O-glycosylation; miRNA differentially expressed in PD vs PD-Dementia (measured in blood serum); miRNA differentially expressed in PD (measured in cerebrospinal fluid); miRNA differentially expressed in PD (measured in blood serum); Based on Tables 1, 2 and S3 from Burgos et al, PLoS ONE 2014 May.
Literature for components:
- SNCA: PMID 15054086
- PINK1: PMID 15505146
- PARK7: PMID 15503154
- MIR26B: PMID 19088304
References:
- Forrest AR et al. (2010) Induction of microRNAs, mir-155, mir-222, mir-424 and mir-503, promotes monocytic differentiation through combinatorial regulation. Leukemia. PMID 19956200
- Machida Y et al. (2005) Common anti-apoptotic roles of parkin and alpha-synuclein in human dopaminergic cells. Biochem Biophys Res Commun. PMID 15896322
- Thomas B et al. (2007) Parkinson's disease. Hum Mol Genet. PMID 17911161
- Hermeking H (2010) The miR-34 family in cancer and apoptosis. Cell Death Differ. PMID 19461653
- Abdelmohsen K et al. (2010) miR-375 inhibits differentiation of neurites by lowering HuD levels. Mol Cell Biol. PMID 20584986
- Vila M et al. (2003) Targeting programmed cell death in neurodegenerative diseases. Nat Rev Neurosci. PMID 12728264
- Abou-Sleiman PM et al. (2004) Causes of Parkinson's disease: genetics of DJ-1. Cell Tissue Res. PMID 15503154
- Abou-Sleiman PM et al. (2006) Expanding insights of mitochondrial dysfunction in Parkinson's disease. Nat Rev Neurosci. PMID 16495942
- Mizuno Y et al. (2008) Progress in the pathogenesis and genetics of Parkinson's disease. Philos Trans R Soc Lond B Biol Sci. PMID 18426756
- Cookson MR (2005) The biochemistry of Parkinson's disease. Annu Rev Biochem. PMID 15952880
- Moore DJ et al. (2005) Molecular pathophysiology of Parkinson's disease. Annu Rev Neurosci. PMID 16022590
- Kahle PJ et al. (2004) How does parkin ligate ubiquitin to Parkinson's disease? EMBO Rep. PMID 15229644
- Hui W et al. (2013) MicroRNA-195 inhibits the proliferation of human glioma cells by directly targeting cyclin D1 and cyclin E1. PLoS One. PMID 23383003
- Burgos K et al. (2014) Profiles of extracellular miRNA in cerebrospinal fluid and serum from patients with Alzheimer's and Parkinson's diseases correlate with disease status and features of pathology. PLoS One. PMID 24797360
- Staropoli JF et al. (2003) Parkin is a component of an SCF-like ubiquitin ligase complex and protects postmitotic neurons from kainate excitotoxicity. Neuron. PMID 12628165
- Ren Y et al. (2003) Parkin binds to alpha/beta tubulin and increases their ubiquitination and degradation. J Neurosci. PMID 12716939
- Sidhu A et al. (2004) Does alpha-synuclein modulate dopaminergic synaptic content and tone at the synapse? FASEB J. PMID 15054086
- Vila M et al. (2008) Mitochondrial alterations in Parkinson's disease: new clues. J Neurochem. PMID 18680555
- Corti O et al. (2003) The p38 subunit of the aminoacyl-tRNA synthetase complex is a Parkin substrate: linking protein biosynthesis and neurodegeneration. Hum Mol Genet. PMID 12783850
- Kota J et al. (2009) Therapeutic microRNA delivery suppresses tumorigenesis in a murine liver cancer model. Cell. PMID 19524505
- Singleton A (2004) What does PINK1 mean for Parkinson diseases? Neurology. PMID 15505146
- Hattori N (2004) [The gene products for familial Parkinson's disease provide us hints to elucidate the mechanisms of nigral degeneration]. Rinsho Shinkeigaku. PMID 15651302
- Gennarino VA et al. (2009) MicroRNA target prediction by expression analysis of host genes. Genome Res. PMID 19088304
- Hafner M et al. (2010) Transcriptome-wide identification of RNA-binding protein and microRNA target sites by PAR-CLIP. Cell. PMID 20371350